Gluconeogenesis in Brucella abortus 2308

Class: Carbohydrate biosynthesis. Proteins placed by automatic annotation (unreviewed entries).

Member: triose-phosphate isomerase (EC 5.3.1.1). Genes: tpiA-1 (BAB1_1161, Q2YRR7)
  D-glyceraldehyde 3-phosphate = dihydroxyacetone phosphate [RHEA:18585]
Member: pyruvate carboxylase (EC 6.4.1.1). Genes: pyc (BAB1_1791, Q2YLG1)
  hydrogencarbonate + pyruvate + ATP = oxaloacetate + ADP + phosphate + H(+) [RHEA:20844]
